Pathway: Toluene degradation - Flavihumibacter rivuli
KEGG pathway flv00623
Organism: Flavihumibacter rivuli (Prokaryotes > Bacteria > Bacteroidota > Flavihumibacter)
Genes are placed on KEGG's reference pathway by orthology. The organism may not use every step.
Only part of this genome's gene assignments is listed here.
Class: Metabolism > Xenobiotics biodegradation and metabolism

Reactions:
3-Chloro-2-methyldienelactone => 3-Chloro-2-methylmaleylacetate. 3-Chloro-2-methyldienelactone + H2O <=> 3-Chloro-2-methylmaleylacetate (R09220, EC 3.1.1.45). Catalysed by carboxymethylenebutenolidase: KJS94_07660.
2-Chloro-5-methyl-cis-dienelactone => 2-Chloro-5-methylmaleylacetate. 2-Chloro-5-methyl-cis-dienelactone + H2O <=> 2-Chloro-5-methylmaleylacetate (R09222, EC 3.1.1.45). Catalysed by carboxymethylenebutenolidase: KJS94_07660.
